Organism: Prunella himalayana. Proteins placed by automatic annotation (unreviewed entries).

Member: glycogen(starch) synthase (EC 2.4.1.11). Genes: Gys2 (PRUHIM_R04983, A0A7K5R2W1)
  [(1->4)-alpha-D-glucosyl](n) + UDP-alpha-D-glucose = [(1->4)-alpha-D-glucosyl](n+1) + UDP + H(+) [RHEA:18549]
Member: UTP--glucose-1-phosphate uridylyltransferase (EC 2.7.7.9). Genes: Ugp2 (PRUHIM_R08308, A0A7K5R0L6)
  alpha-D-glucose 1-phosphate + UTP + H(+) = UDP-alpha-D-glucose + diphosphate [RHEA:19889]

Pathway: glycogen biosynthesis (glycan biosynthesis) in Prunella himalayana.
